Galactose metabolism in Pararobbsia silviterrae

Class: Carbohydrate metabolism. Proteins placed by automatic annotation (unreviewed entries).

Member: UDP-glucose 4-epimerase (EC 5.1.3.2). Genes: galE (D7S86_04045, A0A494YED3)
  UDP-alpha-D-glucose = UDP-alpha-D-galactose [RHEA:22168]
